Organism: Beta vulgaris
Source: MapMan bin assignment (PLAZA 5.0)

Genes assigned to this bin (4):
EL10Ac6g14107, EL10Ac5g12952, EL10Ac1g01940, EL10Ac9g21243

MapMan bin: RNA biosynthesis > transcriptional regulation > NIN-like  transcription factor superfamily > transcription factor (NLP)
Identifier: 15.5.6.2
Parent bin: RNA biosynthesis > transcriptional regulation > NIN-like  transcription factor superfamily
